TRNA-queuosine biosynthesis in Thermoflavimicrobium dichotomicum

Class: tRNA modification. Proteins placed by automatic annotation (unreviewed entries).

Member: preQ1 synthase (EC 1.7.1.13). Genes: queF (SAMN05421852_110118, A0A1I3RNV7)
  7-aminomethyl-7-carbaguanine + 2 NADP(+) = 7-cyano-7-carbaguanine + 2 NADPH + 3 H(+) [RHEA:13409]
Member: tRNA-guanosine(34) preQ1 transglycosylase (EC 2.4.2.29). Genes: tgt (SAMN05421852_10912, A0A1I3R789)
  7-aminomethyl-7-carbaguanine + guanosine(34) in tRNA = 7-aminomethyl-7-carbaguanosine(34) in tRNA + guanine [RHEA:24104]
Member: S-adenosylmethionine:tRNA ribosyltransferase-isomerase (EC 2.4.99.17). Genes: queA (SAMN05421852_10913, A0A1I3R7B4)
  7-aminomethyl-7-carbaguanosine(34) in tRNA + S-adenosyl-L-methionine = epoxyqueuosine(34) in tRNA + adenine + L-methionine + 2 H(+) [RHEA:32155]
Member: epoxyqueuosine reductase (EC 1.17.99.6). Genes: queG (SAMN05421852_102202, A0A1I3LI18)
  epoxyqueuosine(34) in tRNA + AH2 = queuosine(34) in tRNA + A + H2O [RHEA:32159]
